Pathway: Pyrimidine metabolism - Chelonoidis abingdonii (Abingdon island giant tortoise)
KEGG pathway cabi00240
Organism: Chelonoidis abingdonii (Abingdon island giant tortoise) (Eukaryotes > Animals > Reptiles > Testudines)
Derived from the reference map by orthology, which does not show that the pathway is active here.
Class: Metabolism > Nucleotide metabolism

## Pyrimidine degradation, uracil => beta-alanine, thymine => 3-aminoisobutanoate (module M00046, complete in this genome)
1. Uracil <=> 5,6-Dihydrouracil. 5,6-Dihydrouracil + NADP+ <=> Uracil + NADPH + H+ (R00978, EC 1.3.1.2). Catalysed by dihydropyrimidine dehydrogenase (NADP+): DPYD (116826931).
2. 5,6-Dihydrouracil <=> 3-Ureidopropionate. 5,6-Dihydrouracil + H2O <=> 3-Ureidopropionate (R02269, EC 3.5.2.2). Catalysed by dihydropyrimidinase: DPYS (116828301).
3. 3-Ureidopropionate => beta-Alanine. 3-Ureidopropionate + H2O <=> beta-Alanine + CO2 + Ammonia (R00905, EC 3.5.1.6). Catalysed by beta-ureidopropionase: UPB1 (116837136).
4. New starting compound: Thymine <=> (R)-5,6-Dihydrothymine. (R)-5,6-Dihydrothymine + NADP+ <=> Thymine + NADPH + H+ (R01415, EC 1.3.1.2). Catalysed by dihydropyrimidine dehydrogenase (NADP+): DPYD.
5. (R)-5,6-Dihydrothymine <=> (R)-3-Ureidoisobutyrate. (R)-5,6-Dihydrothymine + H2O <=> (R)-3-Ureidoisobutyrate (R03055, EC 3.5.2.2). Catalysed by dihydropyrimidinase: DPYS.
6. (R)-3-Ureidoisobutyrate => (R)-3-Amino-2-methylpropanoate. (R)-3-Ureidoisobutyrate + H2O <=> (R)-3-Amino-2-methylpropanoate + CO2 + Ammonia (R04666, EC 3.5.1.6). Catalysed by beta-ureidopropionase: UPB1.

## Pyrimidine deoxyribonucleotide biosynthesis, UDP => dTTP (module M00938, complete in this genome)
1. UDP => dUDP. dUDP + Thioredoxin disulfide + H2O <=> Thioredoxin + UDP (R02018, EC 1.17.4.1). Catalysed by ribonucleoside-diphosphate reductase subunit M1: RRM1 (116817212); ribonucleoside-diphosphate reductase subunit M2: RRM2 (116824436), RRM2B (116819520).
2. dUDP <=> dUTP. ATP + dUDP <=> ADP + dUTP (R02331, EC 2.7.4.6). Catalysed by nucleoside-diphosphate kinase: NME7 (116831153), NME6 (116838330), NME3 (116825488), 116827539, NME4 (116836040); adenylate/nucleoside-diphosphate kinase: AK9 (116815880).
3. dUTP => dUMP. dUTP + H2O <=> dUMP + Diphosphate (R02100, EC 3.6.1.23). Catalysed by dUTP diphosphatase: DUT (116814928).
4. dUMP => dTMP. dUMP + 5,10-Methylenetetrahydrofolate <=> Dihydrofolate + dTMP (R02101, EC 2.1.1.45). Catalysed by thymidylate synthase: TYMS (116831986).
5. dTMP => dTDP. ATP + dTMP <=> ADP + dTDP (R02094, EC 2.7.4.9). Catalysed by dTMP kinase: DTYMK (116834097).
6. dTDP <=> dTTP. ATP + dTDP <=> ADP + dTTP (R02093, EC 2.7.4.6). Catalysed by nucleoside-diphosphate kinase: NME7, NME6, NME3, 116827539, NME4; adenylate/nucleoside-diphosphate kinase: AK9.

## Pyrimidine ribonucleotide biosynthesis, UMP => UDP/UTP,CDP/CTP (module M00052, complete in this genome)
1. UMP <=> UDP. ATP + UMP <=> ADP + UDP (R00158, EC 2.7.4.14). Catalysed by UMP-CMP kinase: CMPK1 (116839239); UMP-CMP kinase 2, mitochondrial: CMPK2 (116817585).
2. UDP <=> UTP. ATP + UDP <=> ADP + UTP (R00156, EC 2.7.4.6). Catalysed by nucleoside-diphosphate kinase: NME7, NME6, NME3, 116827539, NME4; adenylate/nucleoside-diphosphate kinase: AK9.
3. UTP => CTP. ATP + UTP + Ammonia <=> ADP + Orthophosphate + CTP (R00571, EC 6.3.4.2). Catalysed by CTP synthase: CTPS2 (116821255), CTPS1 (116815576). Alternatively: ATP + UTP + L-Glutamine + H2O <=> ADP + Orthophosphate + CTP + L-Glutamate (R00573, EC 6.3.4.2). Catalysed by CTP synthase: CTPS2, CTPS1.
4. CTP <=> CDP. ATP + CDP <=> ADP + CTP (R00570, EC 2.7.4.6). Catalysed by nucleoside-diphosphate kinase: NME7, NME6, NME3, 116827539, NME4; adenylate/nucleoside-diphosphate kinase: AK9.

## Deoxyribonucleotide biosynthesis, ADP/GDP/CDP/UDP => dATP/dGTP/dCTP/dUTP (module M00053, complete in this genome)
1. ADP => dADP. dADP + Thioredoxin disulfide + H2O <=> Thioredoxin + ADP (R02017, EC 1.17.4.1). Catalysed by ribonucleoside-diphosphate reductase subunit M1: RRM1; ribonucleoside-diphosphate reductase subunit M2: RRM2, RRM2B.
2. dADP => dATP. ATP + dADP <=> ADP + dATP (R01137, EC 2.7.4.6). Catalysed by nucleoside-diphosphate kinase: NME7, NME6, NME3, 116827539, NME4; adenylate/nucleoside-diphosphate kinase: AK9.
3. New starting compound: GDP => dGDP. dGDP + Thioredoxin disulfide + H2O <=> GDP + Thioredoxin (R02019, EC 1.17.4.1). Catalysed by ribonucleoside-diphosphate reductase subunit M1: RRM1; ribonucleoside-diphosphate reductase subunit M2: RRM2, RRM2B.
4. dGDP => dGTP. ATP + dGDP <=> ADP + dGTP (R01857, EC 2.7.4.6). Catalysed by nucleoside-diphosphate kinase: NME7, NME6, NME3, 116827539, NME4; adenylate/nucleoside-diphosphate kinase: AK9.
5. New starting compound: CDP => dCDP. dCDP + Thioredoxin disulfide + H2O <=> Thioredoxin + CDP (R02024, EC 1.17.4.1). Catalysed by ribonucleoside-diphosphate reductase subunit M1: RRM1; ribonucleoside-diphosphate reductase subunit M2: RRM2, RRM2B.
6. dCDP <=> dCTP. ATP + dCDP <=> ADP + dCTP (R02326, EC 2.7.4.6). Catalysed by nucleoside-diphosphate kinase: NME7, NME6, NME3, 116827539, NME4; adenylate/nucleoside-diphosphate kinase: AK9.
7. New starting compound: UDP => dUDP. Reaction R02018 (RRM1, RRM2, RRM2B), as in step 1 of module M00938.
8. dUDP <=> dUTP. Reaction R02331 (NME7, NME6, NME3, 116827539, NME4, AK9), as in step 2 of module M00938.

## De novo pyrimidine biosynthesis, glutamine (+ PRPP) => UMP (module M00051, partly present)
1. L-Glutamine => Carbamoyl phosphate. 2 ATP + L-Glutamine + HCO3- + H2O <=> 2 ADP + Orthophosphate + L-Glutamate + Carbamoyl phosphate (R00575, EC 6.3.5.5). Catalysed by carbamoyl-phosphate synthase / aspartate carbamoyltransferase / dihydroorotase: CAD (116827143).
2. Carbamoyl phosphate => N-Carbamoyl-L-aspartate. Carbamoyl phosphate + L-Aspartate <=> Orthophosphate + N-Carbamoyl-L-aspartate (R01397, EC 2.1.3.2). Catalysed by carbamoyl-phosphate synthase / aspartate carbamoyltransferase / dihydroorotase: CAD.
3. N-Carbamoyl-L-aspartate <=> (S)-Dihydroorotate. (S)-Dihydroorotate + H2O <=> N-Carbamoyl-L-aspartate (R01993, EC 3.5.2.3). Catalysed by carbamoyl-phosphate synthase / aspartate carbamoyltransferase / dihydroorotase: CAD.
4. (S)-Dihydroorotate <=> Orotate. (S)-Dihydroorotate + Quinone <=> Orotate + Hydroquinone (R01868, EC 1.3.5.2). Catalysed by dihydroorotate dehydrogenase: DHODH (116838688).
5. Orotate + 5-Phospho-alpha-D-ribose 1-diphosphate <=> Orotidine 5'-phosphate. Orotidine 5'-phosphate + Diphosphate <=> Orotate + 5-Phospho-alpha-D-ribose 1-diphosphate (R01870, EC 2.4.2.10). Catalysed by uridine monophosphate synthetase: UMPS (116833202).
6. Orotidine 5'-phosphate => UMP. Orotidine 5'-phosphate <=> UMP + CO2 (R00965, EC 4.1.1.23). Catalysed by uridine monophosphate synthetase: UMPS.

## Further reactions
- UMP => Uridine. UMP + H2O <=> Uridine + Orthophosphate (R00963, EC 3.1.3.5). Catalysed by 5'-nucleotidase: NT5C1A (116830274), NT5C (116832284), 116819160, 116833336, NT5C1B (116827674), NT5M (116814801), NT5C2 (116828095), 116830710; 5'-nucleotidase: NT5E (116839373).
- Uridine => UMP. ATP + Uridine <=> ADP + UMP (R00964, EC 2.7.1.48). Catalysed by uridine kinase: UCKL1 (116816875), UCK2 (116839898), 116821807, UCK1 (116835236).
- Uracil <=> Pseudouridine 5'-phosphate. Uracil + D-Ribose 5-phosphate <=> Pseudouridine 5'-phosphate + H2O (R01055, EC 4.2.1.70). Catalysed by pseudouridylate synthase / pseudouridine kinase: 116826442.
- Uridine => UMP. UTP + Uridine <=> UDP + UMP (R00967). Catalysed by uridine kinase: UCKL1, UCK2, 116821807, UCK1.
- Uridine => UMP. GTP + Uridine <=> GDP + UMP (R00968, EC 2.7.1.48). Catalysed by uridine kinase: UCKL1, UCK2, 116821807, UCK1.
- Uridine => UMP. ITP + Uridine <=> IDP + UMP (R00970). Catalysed by uridine kinase: UCKL1, UCK2, 116821807, UCK1.
- Uridine <=> Uracil. Uridine + Orthophosphate <=> Uracil + alpha-D-Ribose 1-phosphate (R01876, EC 2.4.2.3). Catalysed by uridine phosphorylase: UPP2 (116823854), UPP1 (116834608).
- Uridine => UMP. dGTP + Uridine <=> dGDP + UMP (R01880). Catalysed by uridine kinase: UCKL1, UCK2, 116821807, UCK1.
- Uridine => UMP. dTTP + Uridine <=> dTDP + UMP (R02097). Catalysed by uridine kinase: UCKL1, UCK2, 116821807, UCK1.
- Uridine => UMP. dCTP + Uridine <=> dCDP + UMP (R02327). Catalysed by uridine kinase: UCKL1, UCK2, 116821807, UCK1.
- Uridine => UMP. dUTP + Uridine <=> dUDP + UMP (R02332). Catalysed by uridine kinase: UCKL1, UCK2, 116821807, UCK1.
- UDP => UMP. UDP + H2O <=> UMP + Orthophosphate (R00155, EC 3.6.1.5, 3.6.1.6). Catalysed by apyrase: ENTPD1 (116817690), 116838103, 116838107, ENTPD8 (116838108), ENTPD3 (116827004); ectonucleoside triphosphate diphosphohydrolase 5/6: ENTPD5 (116837504), ENTPD6 (116819108); soluble calcium-activated nucleotidase 1: CANT1 (116835884); ectonucleoside triphosphate diphosphohydrolase 4: ENTPD4 (116826015).
- dUMP => dUDP. ATP + dUMP <=> ADP + dUDP (R02098, EC 2.7.4.9). Catalysed by dTMP kinase: DTYMK.
- dUMP => Deoxyuridine. dUMP + H2O <=> Deoxyuridine + Orthophosphate (R02102, EC 3.1.3.5, 3.1.3.89). Catalysed by 5'-nucleotidase: NT5C1A, NT5C, 116819160, 116833336, NT5C1B, NT5M, NT5C2, 116830710; 5'-deoxynucleotidase: HDDC2 (116832574); 5'-nucleotidase: NT5E.
- Deoxyuridine => dUMP. ATP + Deoxyuridine <=> ADP + dUMP (R02099, EC 2.7.1.21). Catalysed by thymidine kinase: TK2 (116838504), TK1 (116835896).
- Deoxyuridine <=> Uracil. Deoxyuridine + Orthophosphate <=> Uracil + 2-Deoxy-D-ribose 1-phosphate (R02484, EC 2.4.2.3, 2.4.2.4). Catalysed by uridine phosphorylase: UPP2, UPP1; thymidine phosphorylase: TYMP (116825764).
- dTMP => Thymidine. dTMP + H2O <=> Thymidine + Orthophosphate (R01569, EC 3.1.3.5, 3.1.3.89). Catalysed by 5'-nucleotidase: NT5C1A, NT5C, 116819160, 116833336, NT5C1B, NT5M, NT5C2, 116830710; 5'-deoxynucleotidase: HDDC2; 5'-nucleotidase: NT5E.
- Thymidine => dTMP. ATP + Thymidine <=> ADP + dTMP (R01567, EC 2.7.1.21). Catalysed by thymidine kinase: TK2, TK1.
- Thymidine <=> Thymine + 2-Deoxy-D-ribose 1-phosphate. Thymidine + Orthophosphate <=> Thymine + 2-Deoxy-D-ribose 1-phosphate (R01570, EC 2.4.2.4). Catalysed by thymidine phosphorylase: TYMP.
- dTDP => dTMP. dTDP + H2O <=> dTMP + Orthophosphate (R02092, EC 3.6.1.5). Catalysed by apyrase: ENTPD1, 116838103, 116838107, ENTPD8, ENTPD3.
- dTTP => dTDP. dTTP + H2O <=> dTDP + Orthophosphate (R02095, EC 3.6.1.5). Catalysed by apyrase: ENTPD1, 116838103, 116838107, ENTPD8, ENTPD3.
- dTTP => dTMP. dTTP + H2O <=> dTMP + Diphosphate (R11323, EC 3.6.1.9, 3.6.1.-). Catalysed by ectonucleotide pyrophosphatase/phosphodiesterase family member 1/3: ENPP1 (116836827), ENPP3 (116836828); putative bifunctional nucleoside triphosphate pyrophosphatase / methyltransferase: ASMTL (116829736).
- UTP => UDP. UTP + H2O <=> UDP + Orthophosphate (R00159, EC 3.6.1.5). Catalysed by apyrase: ENTPD1, 116838103, 116838107, ENTPD8, ENTPD3.
- UTP => UMP. UTP + H2O <=> UMP + Diphosphate (R00662, EC 3.6.1.9, 3.6.1.-). Catalysed by ectonucleotide pyrophosphatase/phosphodiesterase family member 1/3: ENPP1, ENPP3; putative bifunctional nucleoside triphosphate pyrophosphatase / methyltransferase: ASMTL.
- CTP => CMP. CTP + H2O <=> CMP + Diphosphate (R00515, EC 3.6.1.9, 3.6.1.-). Catalysed by ectonucleotide pyrophosphatase/phosphodiesterase family member 1/3: ENPP1, ENPP3; putative bifunctional nucleoside triphosphate pyrophosphatase / methyltransferase: ASMTL.
- Cytidine => CMP. ATP + Cytidine <=> ADP + CMP (R00513, EC 2.7.1.48). Catalysed by uridine kinase: UCKL1, UCK2, 116821807, UCK1.
- CMP => Cytidine. CMP + H2O <=> Cytidine + Orthophosphate (R00511, EC 3.1.3.5, 3.1.3.91). Catalysed by 5'-nucleotidase: NT5C1A, NT5C, 116819160, 116833336, NT5C1B, NT5M, NT5C2, 116830710; 5'-nucleotidase: NT5E; 7-methylguanosine nucleotidase: NT5C3A (116823904), NT5C3B (116829908).
- Cytidine => CMP. UTP + Cytidine <=> UDP + CMP (R00516). Catalysed by uridine kinase: UCKL1, UCK2, 116821807, UCK1.
- CMP <=> CDP. ATP + CMP <=> ADP + CDP (R00512, EC 2.7.4.14). Catalysed by UMP-CMP kinase: CMPK1; UMP-CMP kinase 2, mitochondrial: CMPK2.
- CDP => CMP. CDP + H2O <=> CMP + Orthophosphate (R00514, EC 3.6.1.5). Catalysed by apyrase: ENTPD1, 116838103, 116838107, ENTPD8, ENTPD3.
- dCTP => dCMP. dCTP + H2O <=> dCMP + Diphosphate (R01668, EC 3.6.1.12). Catalysed by dCTP diphosphatase: DCTPP1 (116840192).
- dCMP => dUMP. dCMP + H2O <=> dUMP + Ammonia (R01663, EC 3.5.4.12). Catalysed by dCMP deaminase: DCTD (116825256).
- dCMP => Deoxycytidine. dCMP + H2O <=> Deoxycytidine + Orthophosphate (R01664, EC 3.1.3.5, 3.1.3.89). Catalysed by 5'-nucleotidase: NT5C1A, NT5C, 116819160, 116833336, NT5C1B, NT5M, NT5C2, 116830710; 5'-deoxynucleotidase: HDDC2; 5'-nucleotidase: NT5E.
- Deoxycytidine => dCMP. ATP + Deoxycytidine <=> ADP + dCMP (R01666, EC 2.7.1.74). Catalysed by deoxycitidine/deoxyadenosine/deoxyguanosine kinase: DCK (116817716).
- dCMP <=> dCDP. ATP + dCMP <=> ADP + dCDP (R01665, EC 2.7.4.14). Catalysed by UMP-CMP kinase: CMPK1; UMP-CMP kinase 2, mitochondrial: CMPK2.
- 2'-Deoxy-5-hydroxymethylcytidine-5'-diphosphate => 2'-Deoxy-5-hydroxymethylcytidine-5'-triphosphate. 2'-Deoxy-5-hydroxymethylcytidine-5'-diphosphate + ATP <=> 2'-Deoxy-5-hydroxymethylcytidine-5'-triphosphate + ADP (R00139, EC 2.7.4.6). Catalysed by nucleoside-diphosphate kinase: NME7, NME6, NME3, 116827539, NME4.
- Deoxycytidine => Deoxyuridine. Deoxycytidine + H2O <=> Deoxyuridine + Ammonia (R02485, EC 3.5.4.5). Catalysed by cytidine deaminase: CDA (116824359).
- Cytidine => CMP. GTP + Cytidine <=> GDP + CMP (R00517, EC 2.7.1.48). Catalysed by uridine kinase: UCKL1, UCK2, 116821807, UCK1.
- Cytidine => CMP. dATP + Cytidine <=> dADP + CMP (R01548). Catalysed by uridine kinase: UCKL1, UCK2, 116821807, UCK1.
- Cytidine => Uridine. Cytidine + H2O <=> Uridine + Ammonia (R01878, EC 3.5.4.5). Catalysed by cytidine deaminase: CDA.
- Cytidine => CMP. dGTP + Cytidine <=> dGDP + CMP (R02091). Catalysed by uridine kinase: UCKL1, UCK2, 116821807, UCK1.
- Cytidine => CMP. dCTP + Cytidine <=> dCDP + CMP (R02371). Catalysed by uridine kinase: UCKL1, UCK2, 116821807, UCK1.
- Cytidine => CMP. dUTP + Cytidine <=> dUDP + CMP (R02372). Catalysed by uridine kinase: UCKL1, UCK2, 116821807, UCK1.
- CTP => CDP. CTP + H2O <=> CDP + Orthophosphate (R00569, EC 3.6.1.5). Catalysed by apyrase: ENTPD1, 116838103, 116838107, ENTPD8, ENTPD3.
- P1,P4-Bis(5'-uridyl) tetraphosphate => UTP. P1,P4-Bis(5'-uridyl) tetraphosphate + H2O <=> UTP + UMP (R00969, EC 3.6.1.17). Catalysed by bis(5'-nucleosidyl)-tetraphosphatase: NUDT2 (116824510).
- Pseudouridine => Pseudouridine 5'-phosphate. ATP + Pseudouridine <=> ADP + Pseudouridine 5'-phosphate (R03315, EC 2.7.1.83). Catalysed by pseudouridylate synthase / pseudouridine kinase: 116826442.

## Compounds on the reference map, across all species
UDP; DNA; RNA; CMP; CTP; L-Glutamine; UTP; Urea; beta-Alanine; UMP; Uracil; CDP; 5-Phospho-alpha-D-ribose 1-diphosphate; Carbamoyl phosphate; Thymine; Thymidine; 3-Oxopropanoate; dCMP; Orotate; Uridine; (S)-Dihydroorotate; dTDP; dTMP; dUMP; Cytosine; Malonate; 5,6-Dihydrouracil; N-Carbamoyl-L-aspartate; dCTP; dTTP; dUTP; Cytidine; Deoxyuridine; 2-Deoxy-D-ribose 1-phosphate; dCDP; Barbiturate; Deoxycytidine; 3',5'-Cyclic CMP; 3-Hydroxypropanoate; Orotidine 5'-phosphate; Pseudouridine 5'-phosphate; (R)-3-Amino-2-methylpropanoate; dUDP; 3'-UMP; Carbamate; Pseudouridine; Methylmalonate; 2',3'-Cyclic CMP; 2',3'-Cyclic UMP; 5-Methylcytosine; 3-Ureidopropionate; 5-Hydroxymethyldeoxycytidylate; 5-Methylbarbiturate; 3'-CMP; P1,P4-Bis(5'-uridyl) tetraphosphate; 2'-Deoxy-5-hydroxymethylcytidine-5'-diphosphate; 2'-Deoxy-5-hydroxymethylcytidine-5'-triphosphate; 3-Oxo-3-ureidopropanoate; (Z)-3-Ureidoacrylate peracid; (Z)-3-Peroxyaminoacrylate; Aminoacrylate; Ureidoacrylate; 3-Oxo-3-ureidoisobutyrate; (R)-5,6-Dihydrothymine; (R)-3-Ureidoisobutyrate; 3',5'-Cyclic UMP

## Modules complete in this genome
- Pyrimidine degradation, uracil => beta-alanine, thymine => 3-aminoisobutanoate (M00046)
- Pyrimidine ribonucleotide biosynthesis, UMP => UDP/UTP,CDP/CTP (M00052)
- Deoxyribonucleotide biosynthesis, ADP/GDP/CDP/UDP => dATP/dGTP/dCTP/dUTP (M00053)
- Pyrimidine deoxyribonucleotide biosynthesis, UDP => dTTP (M00938)

## Related pathways
- Pentose phosphate pathway; Arginine biosynthesis; Alanine, aspartate and glutamate metabolism; Valine, leucine and isoleucine degradation; beta-Alanine metabolism
